Arginine and proline metabolism in Bacillus gottheilii FJAT 2394
Subsystem of EMBL GEMs Bacillus gottheilii FJAT 2394, a genome-scale metabolic model of Bacillus gottheilii FJAT 2394. It holds 28 reactions and 30 genes.
The model file names no subsystems; reactions are grouped by the subsystem or pathway that their identifiers have in BiGG, VMH, KEGG or MetaCyc, so a group may be only a fragment of its pathway.

1. Acetylornithine deacetylase, EC 3.5.1.16
   N2-Acetyl-L-ornithine + H2O => Acetate + Ornithine  (cytosol)

2. Ornithine transaminase, EC 2.6.1.13
   2-Oxoglutarate + Ornithine => L-Glutamate + L-Glutamate 5-semialdehyde  (cytosol)
   Genes: WP_066450509.1

3. L-glutamate 5-semialdehyde dehydratase (spontaneous)
   L-Glutamate 5-semialdehyde => 1-Pyrroline-5-carboxylate + H+ + H2O  (cytosol)
   Genes: none (spontaneous)

4. 1-pyrroline-5-carboxylate dehydrogenase, EC 1.5.1.12
   1-Pyrroline-5-carboxylate + 2 H2O + NAD+ => L-Glutamate + H+ + NADH  (cytosol)
   Genes: WP_066450322.1

5. N-acetylglutamate synthase, EC 2.3.1.1
   Acetyl-CoA + L-Glutamate => N-Acetyl-L-glutamate + CoA + H+  (cytosol)
   Genes: WP_066447592.1

6. Acetylglutamate kinase, EC 2.7.2.8
   N-Acetyl-L-glutamate + ATP => N-Acetyl-L-glutamyl 5-phosphate + ADP  (cytosol)
   Genes: WP_066447589.1

7. N-acetyl-g-glutamyl-phosphate reductase, EC 1.2.1.38
   N-Acetyl-L-glutamate 5-semialdehyde + NADP+ + Phosphate <=> N-Acetyl-L-glutamyl 5-phosphate + H+ + NADPH  (cytosol)
   Genes: WP_066447595.1

8. Acetylornithine transaminase, EC 2.6.1.11
   N2-Acetyl-L-ornithine + 2-Oxoglutarate <=> N-Acetyl-L-glutamate 5-semialdehyde + L-Glutamate  (cytosol)
   Genes: WP_066447587.1 or WP_066450509.1

9. 2-keto-4-methylthiobutyrate transamination, EC 2.6.1.5, 2.6.1.57
   L-Glutamate + 2-keto-4-methylthiobutyrate => 2-Oxoglutarate + L-Methionine  (cytosol)
   Genes: WP_066449199.1

10. 4-aminobutyrate transaminase, EC 2.6.1.19
   4-Aminobutanoate + 2-Oxoglutarate => L-Glutamate + Succinic semialdehyde  (cytosol)
   Genes: WP_066444543.1

11. Succinate-semialdehyde dehydrogenase (NAD), EC 1.2.1.24
   H2O + NAD+ + Succinic semialdehyde => 2 H+ + NADH + Succinate  (cytosol)
   Genes: WP_066444546.1 or WP_066445445.1

12. Succinate-semialdehyde dehydrogenase (NADP), EC 1.2.1.79
   H2O + NADP+ + Succinic semialdehyde => 2 H+ + NADPH + Succinate  (cytosol)
   Genes: WP_066444546.1

13. Putrescine Transaminase, EC 2.6.1.82
   2-Oxoglutarate + Putrescine => 4-Aminobutanal + L-Glutamate  (cytosol)
   Genes: WP_066450509.1

14. Aminobutyraldehyde dehydrogenase, EC 1.2.1.3
   4-Aminobutanal + H2O + NAD+ => 4-Aminobutanoate + 2 H+ + NADH  (cytosol)
   Genes: WP_066445181.1

15. Pyrroline-5-carboxylate reductase, EC 1.5.1.2
   1-Pyrroline-5-carboxylate + 2 H+ + NADPH => NADP+ + L-Proline  (cytosol)
   Genes: WP_066443417.1 or WP_066448123.1 or WP_066451524.1

16. Proline dehydrogenase, EC 1.5.99.8
   FAD + L-Proline => 1-Pyrroline-5-carboxylate + FADH2 + H+  (cytosol)
   Genes: WP_066449279.1

17. Pyrroline-5-carboxylate reductase(nadh), EC 1.5.99.8
   1-Pyrroline-5-carboxylate + 2 H+ + NADH => NAD+ + L-Proline  (cytosol)
   Genes: WP_066448123.1

18. Adenosylmethionine decarboxylase, EC 4.1.1.50
   S-Adenosyl-L-methionine + H+ => S-Adenosylmethioninamine + CO2  (cytosol)
   Genes: WP_066443056.1 or WP_066451569.1

19. Spermidine synthase, EC 2.5.1.16
   S-Adenosylmethioninamine + Putrescine => 5-Methylthioadenosine + H+ + Spermidine  (cytosol)
   Genes: WP_066442262.1

20. Methylthioadenosine nucleosidase, EC 3.2.2.9
   5-Methylthioadenosine + H2O => 5-Methylthio-D-ribose + Adenine  (cytosol)
   Genes: WP_066443245.1

21. 5-methylthioribose kinase, EC 2.7.1.100
   5-Methylthio-D-ribose + ATP => ADP + H+ + 5-Methylthio-5-deoxy-D-ribose 1-phosphate  (cytosol)
   Genes: WP_066445009.1

22. 5-methylthioribose-1-phosphate isomerase, EC 5.3.1.23
   5-Methylthio-5-deoxy-D-ribose 1-phosphate <=> 5-Methylthio-5-deoxy-D-ribulose 1-phosphate  (cytosol)
   Genes: WP_066445012.1

23. 5-Methylthio-5-deoxy-D-ribulose 1-phosphate dehydratase, EC 4.2.1.109
   5-Methylthio-5-deoxy-D-ribulose 1-phosphate => H2O + 2,3-diketo-5-methylthio-1-phosphopentane  (cytosol)
   Genes: WP_066445004.1

24. Argininosuccinate synthase, EC 6.3.4.5
   L-Aspartate + ATP + L-Citrulline => AMP + N(omega)-(L-Arginino)succinate + H+ + Diphosphate  (cytosol)
   Genes: WP_066443021.1

25. Argininosuccinate lyase, EC 4.3.2.1
   N(omega)-(L-Arginino)succinate <=> L-Arginine + Fumarate  (cytosol)
   Genes: WP_066443022.1

26. Arginine decarboxylase, EC 4.1.1.19
   L-Arginine + H+ => Agmatine + CO2  (cytosol)
   Genes: WP_066447041.1

27. Agmatinase, EC 3.5.3.11
   Agmatine + H2O => Putrescine + Urea  (cytosol)
   Genes: WP_066442264.1

28. Carbamoyl-phosphate synthase (glutamine-hydrolysing), EC 6.3.5.5
   2 ATP + L-Glutamine + H2O + Bicarbonate => 2 ADP + Carbamoyl phosphate + L-Glutamate + 2 H+ + Phosphate  (cytosol)
   Genes: (WP_066446794.1 and WP_066451647.1) or (WP_066447581.1 and WP_066447584.1)

Genes: WP_066444543.1, WP_066445181.1, WP_066447589.1, WP_066447592.1, WP_066447587.1, WP_066450509.1, WP_066443056.1, WP_066451569.1, WP_066442264.1, WP_066447595.1, WP_066447041.1, WP_066443022.1, WP_066443021.1, WP_066446794.1, WP_066451647.1, WP_066447581.1, WP_066447584.1, WP_066445004.1, WP_066443245.1, WP_066445012.1, WP_066445009.1, WP_066450322.1, WP_066443417.1, WP_066448123.1, WP_066451524.1, WP_066449279.1, WP_066442262.1, WP_066444546.1, WP_066445445.1, WP_066449199.1